Gip
Organism: Mus musculus (translated from human by orthology)
Identifier: P48756
Protein name: Gastric inhibitory polypeptide

Regulation collected from pathway and interaction resources:
- Signalling regulators without a cited paper, each inhibits Gip: Dpp4, Vip [Wang]
- Signalling regulators without a cited paper, each activates Gip: Pdx1 [Wang]
- Gata4 (Transcription factor GATA-4) induces transcription of Gip [ExTRI, NTNU.Curated; PMID 12686473, 15486225, 18343025]
- Lef1 (Lymphoid enhancer-binding factor 1) induces transcription of Gip [ExTRI, NTNU.Curated; PMID 19582394]
- Pax6 (Paired box protein Pax-6) induces transcription of Gip [ExTRI, Pavlidis2021; PMID 18593849]
- Tcf7l2 induces transcription of Gip [ExTRI, NTNU.Curated; PMID 19582394]
- Binding partners, no direction known: Sgta [HuRI, IntAct; PMID 25416956, 32296183]